Organism: Malurus elegans. Proteins placed by automatic annotation (unreviewed entries).

Other members. Genes: Cox7b (MALELE_R04652, A0A7K6GIX9), Cox5a (MALELE_R01089, A0A7K6H3P2), Cox6a1 (MALELE_R03245, A0A7K6H8U8), Cox4i1 (MALELE_R11601, A0A7K6H9N2)

Pathway: oxidative phosphorylation (energy metabolism) in Malurus elegans.
